# Naa25
Organism: Mus musculus (translated from human by orthology)
Identifier: Q8BWZ3
Protein name: N-alpha-acetyltransferase 25, NatB auxiliary subunit

Regulation collected from pathway and interaction resources:
Myc (Myc proto-oncogene protein) activates Naa25 [SPIKE; PMID 17093053]
Signalling regulators without a cited paper, each activates Naa25: Jun, Nfkb1 [KEGG]
Foxp3 (Forkhead box protein P3) regulates transcription of Naa25 [HTRIdb; PMID 20554955]
Transcription factors without a cited paper, each regulates transcription of Naa25: Ets1, Fos [KEGG, PAZAR, DoRothEA confidence D]
Binding partners, no direction known: Cebpb [KEGG]; Irf5 [KEGG]; Jun [KEGG]; Myc [KEGG]; Nfkb1 [KEGG]